siroheme biosynthesis

Organism: Sphagnum fallax
Source: SfallaxCyc enzyme list, placed on PMN pathways by enzyme name (computationally predicted pathway/genome database)

Identifier: PWY-5194
Pathway class: Porphyrin Compound Biosynthesis
Linked pathways: uroporphyrinogen-III -> tetrapyrrole biosynthesis I (from glutamate)
Evidence in the reference record: experimental

Summary (from the reference record of this pathway):
General background: Siroheme is an iron-containing isobacteriochlorin, a modified tetrapyrrole similar in structure to both heme and chlorophyll that was discovered in 1973 [PMID 4583265]. Siroheme is covalently coupled to an iron-sulfur cluster ([FeS]) to form an electronically integrated metallo-cofactor for delivering electrons to substrate. Siroheme biosynthesis starts by the same route as other tetrapyrroles (see tetrapyrrole biosynthesis I (from glutamate)) and branches out on the intermediate uroporphyrinogen-III. Methylation of uroporphyrinogen-III directs it toward siroheme biosynthesis (this pathway), a heme-like prosthetic group that is found in only two but indispensable plant enzymes, sulfite and nitrite reductases [PMID 9006913]. On the other side decarboxylation of uroporphyrinogen-III results in chlorophyllide a biosynthesis I (aerobic, light-dependent) [PMID 14633982] and/or heme biosynthesis II (anaerobic) [PMID 17416636]. About the pathway: For siroheme synthesis, methylation occurs at positions 2 and 7, forming dihydrosirohydrochlorin (also known as precorrin-2) [PMID 8953249] [PMID 9006913]. The enzyme that catalyzes this reaction(s), uroporphyrin III methyltransferase, requires S-adenosyl-L-methionine as a methyl donor, and has been located in the chloroplast which coincides with the localization of other tetrapyrrole biosynthetic enzymes as well as sulfite and nitrite reductase, for which siroheme constitutes a prosthetic group. For instance, through nitrate metabolism many diverse responses at the mRNA level in Arabidopsis thaliana have been demonstrated to occur that involve various enzymes of essential metabolic and signaling pathways [PMID 10948265]. In contrast to the trifunctional counterpart enzyme in bacteria the corresponding steps in plants are catalyzed by single enzymes [PMID 9006913]. The second step of the three step pathway to siroheme, the oxidation of precorrin-2 to sirohydrochlorin is catalyzed by precorrin-2 dehydrogenase, an enzyme that has not yet been characterized in plants. The final step, the chalation of ferrous iron to sirohydrochlorin forming siroheme is catalyzed by sirohydrochlorin ferrochelatase possessing an integral Fe-S center which has been discussed as indication to the close association with the metabolism of sulfur and iron [PMID 15545265].

Reactions in order:
1. S-adenosyl-L-methionine + uroporphyrinogen-III => H+ + S-adenosyl-L-homocysteine + precorrin-1 (EC 2.1.1.107; UROPORIIIMETHYLTRANSA-RXN)
   no enzyme is linked to this step in the database
2. S-adenosyl-L-methionine + precorrin-1 => S-adenosyl-L-homocysteine + precorrin-2 (EC 2.1.1.107; RXN-8675)
   no enzyme is linked to this step in the database
3. precorrin-2 + NAD+ => 2 H+ + sirohydrochlorin + NADH (EC 1.3.1.76; DIMETHUROPORDEHYDROG-RXN)
   no enzyme is linked to this step in the database
4. sirohydrochlorin + Fe2+ => 2 H+ + siroheme (EC 4.99.1.4; SIROHEME-FERROCHELAT-RXN)
   enzyme: sirohydrochlorin ferrochelatase, encoded by Sphfalx01G131000

Genes (1): Sphfalx01G131000
